Cellular respiration > oxidative phosphorylation > cytochrome c oxidase complex > accessory assembly components > metallochaperone component HCC/SCO1
Citrus clementina, MapMan bin assignment (PLAZA 5.0)

Identifier: 2.4.5.2.9
Parent bin: Cellular respiration > oxidative phosphorylation > cytochrome c oxidase complex > accessory assembly components

Genes assigned to this bin (2):
- LOC18037116 (protein SCO1 homolog 2, mitochondrial)
- LOC18039081 (protein SCO1 homolog 1, mitochondrial)
